Fatty acid metabolism

Organism: Rattus norvegicus
Source: Reactome R-RNO-8978868; GO: fatty acid metabolic process (GO:0006631)

Inferred computationally, by protein orthology, from the curated human pathway; names of forms and residue numbers follow that pathway's proteins.

Part of: Metabolism of lipids
Child pathways:
- Mitochondrial Fatty Acid Beta-Oxidation
- Peroxisomal lipid metabolism
- Carnitine shuttle
- Arachidonate metabolism
- Fatty acyl-CoA biosynthesis
- alpha-linolenic (omega3) and linoleic (omega6) acid metabolism

Genes (sub-pathways included) (169): A0A8I5YC26, A0A8I5ZQB2, Abcc1, Abcd1, Acaa1b, Acaa2, Acaca, Acad11, Acadl, Acadm, Acads, Acadvl, Acbd4, Acbd5, Acbd6, Acly, Acot1, Acot11, Acot12, Acot13, Acot2, Acot3, Acot4, Acot5, Acot7, Acot8, Acot9, Acox1, Acox2, Acox3, Acoxl, Acsbg1, Acsbg2, Acsf2, Acsf3, Acsl1, Acsl3, Acsl4, Acsl5, Acsl6, Akr1c1, Akr1c12, Akr1c12l1, Akr1c13, Akr1c14, Akr1c19, Akr1c2, Akr1c3, Akr1c3l1, Aldh3a2, Alox12, Alox12b, Alox15, Alox15b, Alox5, Alox5ap, Aloxe3, Amacr, Awat1, Cbr1, Cbr4, Cpt1a, Cpt1b, Cpt2, Crat, Crot, Cyp1a1, Cyp1a2, Cyp1b1, Cyp2c11, Cyp2c7, Cyp2j16, Cyp2j3, Cyp2u1, Cyp4a1, Cyp4a2, Cyp4a3, Cyp4a8, Cyp4b1, Cyp4f1, Cyp4f18, Cyp4f39, Cyp4f4, Cyp4f40, Cyp8b1, Dbi, Decr1, Decr2, Dpep1, Dpep2, Echs1, Eci1, Eci2, Ehhadh, Elovl1, Elovl2, Elovl3, Elovl5, Elovl6, Elovl7, Ephx2, Faah, Fads1, Fads2, Fasn, Ggt1, Ggt5, Gpx1, Gpx2, Gpx4, Hacd2, Hacd3, Hacd4, Hacl1, Hadh, Hadha, Hadhb, Hao2, Hpgds, Hsd17b12, Hsd17b3, Hsd17b4, Hsd17b8, Lta4h, Ltc4s, Mapkapk2, Mcat, Mecr, Mid1ip1, Mlycd, Mmaa, Mmut, Morc2, Ndufab1, Nudt19, Pcca, Pccb, Pctp, Pecr, Phyh, Pla2g4a, Pon1, Pon2, Pon3, Ppt1, Ppt2, Prkaa2, Prkab2, Prkag2, Ptgds, Ptges, Ptges2, Ptges3, Ptgis, Ptgs1, Ptgs2, Q99ND3, Rxra, Scd, Scp2, Slc22a5, Slc25a20, Slc27a2, Tbxas1, Tecr, Tecrl, Them4, Them5, Thrsp